Mureine biosynthesis in Protaetiibacter intestinalis 2DFWR-13

Genome GCF_003627075.1 (Actinomycetota); 11 of 11 orthologous groups present.

- MurA, UDP-N-acetylglucosamine enolpyruvyl transferase (COG0766; EC 2.5.1.7): D7I47_RS09835 (WP_120762878.1, 439 aa)
  phosphoenolpyruvate + UDP-N-acetyl-alpha-D-glucosamine = UDP-N-acetyl-3-O-(1-carboxyvinyl)-alpha-D-glucosamine + phosphate
- MurB, UDP-N-acetylmuramate dehydrogenase (COG0812; 1.3.1.98): D7I47_RS07680 (WP_120762490.1, 364 aa)
  UDP-N-acetyl-alpha-D-muramate + NADP(+) = UDP-N-acetyl-3-O-(1-carboxyvinyl)-alpha-D-glucosamine + NADPH + H(+)
- MurC, UDP-N-acetylmuramate-alanine ligase (COG0773; EC 6.3.2.8): D7I47_RS13700 (WP_120763573.1, 465 aa)
  UDP-N-acetyl-alpha-D-muramate + L-alanine + ATP = UDP-N-acetyl-alpha-D-muramoyl-L-alanine + ADP + phosphate + H(+)
- MurD, UDP-N-acetylmuramoylalanine-D-glutamate ligase (COG0771; EC 6.3.2.9): D7I47_RS13715 (WP_120763576.1, 517 aa)
  UDP-N-acetyl-alpha-D-muramoyl-L-alanine + D-glutamate + ATP = UDP-N-acetyl-alpha-D-muramoyl-L-alanyl-D-glutamate + ADP + phosphate + H(+)
- MurE, UDP-N-acetylmuramyl tripeptide synthase (COG0769; EC 6.3.2.13): D7I47_RS08235 (WP_120762589.1, 516 aa)
  UDP-N-acetyl-alpha-D-muramoyl-L-alanyl-D-glutamate + meso-2,6-diaminopimelate + ATP = UDP-N-acetyl-alpha-D-muramoyl-L-alanyl-gamma-D-glutamyl-meso-2,6-diaminopimelate + ADP + phosphate + H(+)
- MurF, UDP-N-acetylmuramyl pentapeptide synthase (COG0770; EC 6.3.2.10): D7I47_RS13725 (WP_120763578.1, 471 aa)
  UDP-N-acetyl-alpha-D-muramoyl-L-alanyl-gamma-D-glutamyl-L-lysine + D-alanyl-D-alanine + ATP = UDP-N-acetyl-alpha-D-muramoyl-L-alanyl-gamma-D-glutamyl-L-lysyl-D-alanyl-D-alanine + ADP + phosphate + H(+)
- Rfe, UDP-N-acetylmuramyl pentapeptide phosphotransferase/UDP-N-acetylglucosamine-1-phosphate transferase (COG0472; EC 2.7.8.13): D7I47_RS11355 (WP_319592663.1, 421 aa), D7I47_RS13720 (WP_120763577.1, 370 aa)
  UDP-N-acetyl-alpha-D-muramoyl-L-alanyl-gamma-D-glutamyl-L-lysyl-D-alanyl-D-alanine + di-trans,octa-cis-undecaprenyl phosphate = Mur2Ac(oyl-L-Ala-gamma-D-Glu-L-Lys-D-Ala-D-Ala)-di-trans,octa-cis-undecaprenyl diphosphate + UMP
- MurG, UDP-N-acetylglucosamine:LPS N-acetylglucosamine transferase (COG0707; EC 2.4.1.227): D7I47_RS12080 (WP_120763288.1, 317 aa), D7I47_RS13705 (WP_120763574.1, 367 aa)
  Mur2Ac(oyl-L-Ala-gamma-D-Glu-L-Lys-D-Ala-D-Ala)-di-trans,octa-cis-undecaprenyl diphosphate + UDP-N-acetyl-alpha-D-glucosamine = beta-D-GlcNAc-(1->4)-Mur2Ac(oyl-L-Ala-gamma-D-Glu-L-Lys-D-Ala-D-Ala)-di-trans,octa-cis-undecaprenyl diphosphate + UDP + H(+)
- MurI, Glutamate racemase (COG0796; EC 5.1.1.3): D7I47_RS10835 (WP_227000630.1, 284 aa)
  L-glutamate = D-glutamate
- DdlA, D-alanine-D-alanine ligase (COG1181; EC 6.3.2.4): D7I47_RS02715 (WP_120761619.1, 342 aa), D7I47_RS05820 (WP_120762173.1, 317 aa), D7I47_RS09850 (WP_120762881.1, 360 aa)
  2 D-alanine + ATP = D-alanyl-D-alanine + ADP + phosphate + H(+)
- Alr, Alanine racemase (COG0787; EC 5.1.1.1): D7I47_RS02710 (WP_120761618.1, 365 aa), D7I47_RS04115 (WP_120761873.1, 364 aa), D7I47_RS13510 (WP_227000691.1, 200 aa), D7I47_RS13515 (WP_120763540.1, 352 aa)
  L-alanine = D-alanine
